Organism: Sinorhizobium fredii NGR234. Proteins placed by automatic annotation (unreviewed entries).

Member: dTDP-4-dehydrorhamnose 3,5-epimerase (EC 5.1.3.13). Genes: rfbC (NGR_b13410, C3KRT4), rmlC (NGR_c24400, C3MGC5)
  dTDP-4-dehydro-6-deoxy-alpha-D-glucose = dTDP-4-dehydro-beta-L-rhamnose [RHEA:16969]

Pathway: dTDP-L-rhamnose biosynthesis (carbohydrate biosynthesis) in Sinorhizobium fredii NGR234.
